Lipopolysaccharide Biosynthesis / Recycling in Aliagarivorans marinus DSM 23064
Subsystem of EMBL GEMs Aliagarivorans marinus DSM 23064, a genome-scale metabolic model of Aliagarivorans marinus DSM 23064. It holds 35 reactions and 27 genes.
The model file names no subsystems; reactions are grouped by the subsystem or pathway that their identifiers have in BiGG, VMH, KEGG or MetaCyc, so a group may be only a fragment of its pathway.

1. 3-deoxy -D-manno-octulosonic -acid 8-phosphate synthase (KDOPS), EC 2.5.1.55
   D-Arabinose 5-phosphate + H2O + Phosphoenolpyruvate → 3-Deoxy-D-manno-octulosonate 8-phosphate + Phosphate  (cytosol)
   Genes: WP_026972331.1 or WP_026973328.1

2. 3-deoxy-manno-octulosonate-8-phosphatase (KDOPP), EC 3.1.3.45
   H2O + 3-Deoxy-D-manno-octulosonate 8-phosphate → 3-Deoxy-D-manno-2-octulosonate + Phosphate  (cytosol)
   Genes: WP_026971522.1 or WP_035480364.1

3. 3-deoxy-manno-octulosonate cytidylyltransferase (KDOCT2), EC 2.7.7.38
   CTP + 3-Deoxy-D-manno-2-octulosonate → CMP-3-deoxy-D-manno-octulosonate + Diphosphate  (cytosol)
   Genes: WP_026970293.1

4. 3-deoxy-D-manno-octulosonic acid transferase (MOAT), EC 2.4.99.12
   CMP-3-deoxy-D-manno-octulosonate + 2,3,2'3'-Tetrakis(beta-hydroxymyristoyl)-D-glucosaminyl-1,6-beta-D-glucosamine 1,4'-bisphosphate → CMP + H+ + KDO-lipid IV(A)  (cytosol)
   Genes: WP_035479628.1

5. 3-deoxy-D-manno-octulosonic acid transferase (MOAT2), EC 2.4.99.13
   CMP-3-deoxy-D-manno-octulosonate + KDO-lipid IV(A) → CMP + H+ + KDO(2)-lipid IV(A)  (cytosol)
   Genes: WP_035479628.1

6. Endotoxin Synthesis (lauroyl transferase) (EDTXS1), EC 2.3.1.241
   Dodecanoyl-ACP (n-C12:0ACP) + KDO(2)-lipid IV(A) → Acyl carrier protein + KDO(2)-lipid IV(A) with laurate  (cytosol)
   Genes: WP_026972109.1

7. UDP-N-acetylglucosamine acyltransferase (UAGAAT), EC 2.3.1.129
   (R)-3-Hydroxytetradecanoyl-[acyl-carrier protein] + UDP-N-acetyl-D-glucosamine ⇌ Acyl carrier protein + UDP-3-O-(3-hydroxytetradecanoyl)-N-acetylglucosamine  (cytosol)
   Genes: WP_026972162.1 or (WP_026959020.1 and WP_026972162.1)

8. UDP-3-O-acetylglucosamine deacetylase (UHGADA), EC 3.5.1.108
   H2O + UDP-3-O-(3-hydroxytetradecanoyl)-N-acetylglucosamine → Acetate + UDP-3-O-(3-hydroxytetradecanoyl)-D-glucosamine  (cytosol)
   Genes: WP_026971547.1

9. UDP-3-O-(3-hydroxymyristoyl)glucosamine acyltransferase (U23GAAT), EC 2.3.1.191
   (R)-3-Hydroxytetradecanoyl-[acyl-carrier protein] + UDP-3-O-(3-hydroxytetradecanoyl)-D-glucosamine → Acyl carrier protein + H+ + UDP-2,3-bis(3-hydroxytetradecanoyl)glucosamine  (cytosol)
   Genes: WP_026972163.1

10. Lipid A disaccaride synthase (LPADSS), EC 2.4.1.182
   2,3-Bis(3-hydroxytetradecanoyl)-beta-D-glucosaminyl 1-phosphate + UDP-2,3-bis(3-hydroxytetradecanoyl)glucosamine → H+ + Lipid A Disaccharide + UDP  (cytosol)
   Genes: WP_026972161.1

11. Tetraacyldisaccharide 4'kinase (TDSK), EC 2.7.1.130
   ATP + Lipid A Disaccharide → ADP + H+ + 2,3,2'3'-Tetrakis(beta-hydroxymyristoyl)-D-glucosaminyl-1,6-beta-D-glucosamine 1,4'-bisphosphate  (cytosol)
   Genes: WP_035478731.1

12. UDP-sugar hydrolase (USHD), EC 3.6.1.54
   H2O + UDP-2,3-bis(3-hydroxytetradecanoyl)glucosamine → 2 H+ + 2,3-Bis(3-hydroxytetradecanoyl)-beta-D-glucosaminyl 1-phosphate + UMP  (cytosol)
   Genes: WP_026972139.1 or WP_084429371.1

13. Endotoxin Synthesis (myristoyl transferase) (EDTXS2), EC 2.3.1.243
   KDO(2)-lipid IV(A) with laurate + Myristoyl-ACP (n-C14:0ACP) → Acyl carrier protein + KDO(2)-lipid (A)  (cytosol)
   Genes: WP_026972533.1

14. Heptosyltransferase I (LPS core synthesis) (HEPT1), EC 2.4
   ADP-L-glycero-D-manno-heptose + KDO(2)-lipid (A) → ADP + H+ + Heptosyl-kdo2-lipidA  (cytosol)
   Genes: WP_026971211.1

15. Heptosyltransferase II (LPS core synthesis) (HEPT2), EC 2
   ADP-L-glycero-D-manno-heptose + Heptosyl-kdo2-lipidA → ADP + H+ + Heptosyl-heptosyl-kdo2-lipidA  (cytosol)
   Genes: WP_026971211.1 or WP_026971213.1

16. Glucosyltransferase (LPS core synthesis) (glucosyl-(1->4Hep1)-heptosyl-(1->3)-heptosyl-(1->5)-kdo2-lipidA) (GLCTR4)
   Heptosyl-heptosyl-kdo2-lipidA + UDPglucose → H+ + UDP + Glucosyl-heptosyl-heptosyl-kdo2-lipidA  (cytosol)
   Genes: WP_026971210.1

17. Heptosyltransferase (LPS core synthesis) (heptosyl-(1->3Hep2)-glucosyl-(1->4Hep1)-heptosyl-(1->3)-heptosyl-(1->5)-kdo2-lipidA) (HEPT5)
   ADP-L-glycero-D-manno-heptose + Glucosyl-heptosyl-heptosyl-kdo2-lipidA → ADP + H+ + Heptosyl-glucosyl-heptosyl-heptosyl-kdo2-lipidA  (cytosol)

18. Geobacter metallireucens modelified lipid A transport via ABC system (periplasm) (GM1LIPAabcpp)
   ATP [cytosol] + H2O [cytosol] + Heptosyl-glucosyl-heptosyl-heptosyl-kdo2-lipidA [cytosol] → ADP [cytosol] + H+ [cytosol] + Phosphate [cytosol] + Heptosyl-glucosyl-heptosyl-heptosyl-kdo2-lipidA [periplasm]
   Genes: WP_026971010.1

19. 4-amino-4-deoxy-L-arabinotransferase (LPS lipid A modification, periplasmic face of membrane)) (LA4NTGM1pp)
   Undecaprenyl phosphate-4-amino-4-deoxy-L-arabinose + Heptosyl-glucosyl-heptosyl-heptosyl-kdo2-lipidA → Undecaprenyl phosphate + 4-Amino-4-deoxy-L-arabinose modified core oligosaccharide lipid A (G. metallireducens, variant 1)  (periplasm)

20. G. metallireducens core lipid A transport via ABC system (periplasm to extracellular) (GM1LIPAabctex)
   ATP [cytosol] + H2O [cytosol] + 4-Amino-4-deoxy-L-arabinose modified core oligosaccharide lipid A (G. metallireducens, variant 1) [periplasm] → ADP [cytosol] + H+ [cytosol] + Phosphate [cytosol] + 4-Amino-4-deoxy-L-arabinose modified core oligosaccharide lipid A (G. metallireducens, variant 1) [extracellular space]

21. Undecaprenyl phosphate transport (cytoplasm to periplasm) (UDCPPtppi)
   Undecaprenyl phosphate [periplasm] → Undecaprenyl phosphate [cytosol]

22. Lipid A transport via ABC system (periplasm) (LIPAabcpp)
   ATP [cytosol] + H2O [cytosol] + KDO(2)-lipid (A) [cytosol] → ADP [cytosol] + H+ [cytosol] + Phosphate [cytosol] + KDO(2)-lipid (A) [periplasm]
   Genes: WP_026970295.1 or WP_026971010.1

23. Lipid A transport via vector (periplasm to extracellular) (LIPAtex)
   KDO(2)-lipid (A) [periplasm] → KDO(2)-lipid (A) [extracellular space]

24. Endotoxin Synthesis (palmitoleoyl ACP) (EDTXS3)
   Cis-hexadec-9-enoyl-[acyl-carrier protein] (n-C16:1) + KDO(2)-lipid IV(A) → Acyl carrier protein + KDO(2)-lipid IV(A) with palmitoleoyl  (cytosol)

25. Endotoxin Synthesis (myristoyl transferase) (EDTXS4)
   KDO(2)-lipid IV(A) with palmitoleoyl + Myristoyl-ACP (n-C14:0ACP) → Acyl carrier protein + Cold adapted KDO(2)-lipid (A)  (cytosol)
   Genes: WP_026972533.1

26. Lipid (cold) A transport via ABC system (periplasm) (LIPACabcpp)
   ATP [cytosol] + H2O [cytosol] + Cold adapted KDO(2)-lipid (A) [cytosol] → ADP [cytosol] + H+ [cytosol] + Phosphate [cytosol] + Cold adapted KDO(2)-lipid (A) [periplasm]
   Genes: WP_026970295.1

27. Cold lipid A transport via vector (periplasm to extracellular) (CLIPAtex)
   Cold adapted KDO(2)-lipid (A) [periplasm] → Cold adapted KDO(2)-lipid (A) [extracellular space]

28. Sedoheptulose 7-phosphate isomerase (S7PI), EC 5.3.1.28
   Sedoheptulose 7-phosphate → D-Glycero-D-manno-heptose 7-phosphate  (cytosol)
   Genes: WP_026957942.1 or WP_026970999.1

29. D-glycero-D-manno-heptose 7-phosphate kinase (GMHEPK)
   ATP + D-Glycero-D-manno-heptose 7-phosphate → ADP + D-Glycero-D-manno-heptose 1,7-bisphosphate + H+  (cytosol)
   Genes: WP_026972108.1

30. D-glycero-D-manno-heptose 1,7-bisphosphate phosphatase (GMHEPPA)
   D-Glycero-D-manno-heptose 1,7-bisphosphate + H2O → D-Glycero-D-manno-heptose 1-phosphate + Phosphate  (cytosol)
   Genes: WP_035480379.1

31. D-glycero-D-manno-hepose 1-phosphate adenyltransferase (GMHEPAT), EC 2.7.7.70
   ATP + D-Glycero-D-manno-heptose 1-phosphate + H+ → ADP-D-glycero-D-manno-heptose + Diphosphate  (cytosol)
   Genes: WP_026972108.1

32. ADP-D-glycero-D-manno-heptose epimerase (AGMHE), EC 5.1.3.20
   ADP-D-glycero-D-manno-heptose → ADP-L-glycero-D-manno-heptose  (cytosol)
   Genes: WP_026971214.1

33. UDP-glucuronate C-4'' decarboxylase (UDPGDC), EC 1.1.1.305
   NAD+ + UDP-D-glucuronate → CO2 + NADH + UDP-4-keto-pyranose  (cytosol)

34. UDP-4''-ketopentose:UDP-4-amino-4-deoxy-L-arabinose aminotransferase (UDPKAAT), EC 2.6.1.87
   L-Glutamate + UDP-4-keto-pyranose ⇌ 2-Oxoglutarate + Uridine 5''-diphospho-{beta}-4-deoxy-4-amino-L-arabinose  (cytosol)
   Genes: WP_026972592.1

35. Transport (cytoplasm to periplasm) (ULA4Ntppi)
   Undecaprenyl phosphate-4-amino-4-deoxy-L-arabinose [cytosol] → Undecaprenyl phosphate-4-amino-4-deoxy-L-arabinose [periplasm]